# Lipid metabolism > lipid degradation > fatty acid degradation > core beta-oxidation > acyl CoA oxidase (ACX)

Organism: Physcomitrium patens
Source: MapMan bin assignment (PLAZA 5.0)

Genes assigned to this bin (6):
LOC112277804, LOC112280398, LOC112282447, LOC112283942, LOC112288099, LOC112290726

Identifier: 5.7.3.2.1
Parent bin: Lipid metabolism > lipid degradation > fatty acid degradation > core beta-oxidation
